1-deoxy-D-xylulose 5-phosphate biosynthesis in Neotamlana nanhaiensis

Class: Metabolic intermediate biosynthesis. Proteins placed by automatic annotation (unreviewed entries).

Sub-pathway: 1-deoxy-D-xylulose 5-phosphate from D-glyceraldehyde 3-phosphate and pyruvate
Step 1 of 1: 1-deoxy-D-xylulose-5-phosphate synthase (EC 2.2.1.7). Genes: dxs (PK35_13505, A0A0D7VZH5)
  D-glyceraldehyde 3-phosphate + pyruvate + H(+) = 1-deoxy-D-xylulose 5-phosphate + CO2 [RHEA:12605]
